Organism: Homo sapiens

Components:
BCL10 (B-cell lymphoma/leukemia 10, UniProt O95999)
GNAT1 (Guanine nucleotide-binding protein G(t) subunit alpha-1, UniProt P11488)
ARL5B (ADP-ribosylation factor-like protein 5B, UniProt Q96KC2)
FNDC11 (Fibronectin type III domain-containing protein 11, UniProt Q9BVV2)
MALT1 (Mucosa-associated lymphoid tissue lymphoma translocation protein 1, UniProt Q9UDY8)
ARL5A (ADP-ribosylation factor-like protein 5A, UniProt Q9Y689)

hu.MAP: huMAP3_11795.1
Evidence: machine learning method evidence used in automatic assertion (ECO:0008004)

Complex: Predicted complex ARL5A-ARL5B-BCL10-FNDC11 and others
Complex Portal accession: CPX-15079